RNA processing > mRNA silencing > miRNA pathway > miRNA biogenesis > cytidylyltransferase (NTP2/6/7/8)
Physcomitrium patens, MapMan bin assignment (MapMan store resource 542)

Identifier: 16.5.2.1.9
Parent bin: RNA processing > mRNA silencing > miRNA pathway > miRNA biogenesis

Genes assigned to this bin (3):
- pp3c11_18580v3.1
- pp3c22_9910v3.1
- pp3c7_3260v3.1
